Enzyme classification > EC_6 ligases > EC_6.5 ligase forming phosphoric ester bond
Helianthus annuus, MapMan bin assignment (PLAZA 5.0)

Identifier: 50.6.5
Parent bin: Enzyme classification > EC_6 ligases

Genes assigned to this bin (1):
- HanXRQChr15g0472871
